Organism: Stutzerimonas stutzeri A1501, genome GCF_000013785.1 (Gammaproteobacteria); 10 of 18 orthologous groups of one pathway present.

- GlpA, Glycerol-3-phosphate dehydrogenase (COG0578; EC 1.1.5.3): PST_RS08115 (WP_011912763.1, 511 aa), PST_RS14285 (WP_011913952.1, 514 aa), PST_RS19020 (WP_011914828.1, 391 aa)
  a quinone + sn-glycerol 3-phosphate = dihydroxyacetone phosphate + a quinol
- GpsA, Glycerol-3-phosphate dehydrogenase (COG0240; EC 1.1.1.94): PST_RS09590 (WP_013982610.1, 340 aa)
  (1) sn-glycerol 3-phosphate + NAD(+) = dihydroxyacetone phosphate + NADH + H(+). (2) sn-glycerol 3-phosphate + NADP(+) = dihydroxyacetone phosphate + NADPH + H(+)
- LldD, Isopentenyl-diphosphate delta-isomerase (COG1304; EC 5.3.3.2): PST_RS19295 (WP_011914884.1, 346 aa)
  isopentenyl diphosphate = dimethylallyl diphosphate
- Dxr, 1-deoxy-D-xylulose 5-phosphate reductoisomerase (COG0743; EC 1.1.1.267): PST_RS07820 (WP_011912706.1, 396 aa)
  2-C-methyl-D-erythritol 4-phosphate + NADP(+) = 1-deoxy-D-xylulose 5-phosphate + NADPH + H(+)
- IspA, Geranylgeranyl pyrophosphate synthase (COG0142; EC 2.5.1.10): PST_RS04880 (WP_011912144.1, 322 aa), PST_RS18445 (WP_011914720.1, 295 aa), PST_RS19300 (WP_011914885.1, 296 aa)
  isopentenyl diphosphate + (2E)-geranyl diphosphate = (2E,6E)-farnesyl diphosphate + diphosphate
- IspD, 2-C-methyl-D-erythritol 4-phosphate cytidylyltransferase (COG1211; EC 2.7.7.60): PST_RS07900 (WP_011912722.1, 234 aa)
  2-C-methyl-D-erythritol 4-phosphate + CTP + H(+) = 4-CDP-2-C-methyl-D-erythritol + diphosphate
- IspE, 4-diphosphocytidyl-2-C-methyl-D-erythritol 2-phosphate synthase (COG1947; EC 2.7.1.148): PST_RS15975 (WP_011914268.1, 284 aa)
  4-CDP-2-C-methyl-D-erythritol + ATP = 4-CDP-2-C-methyl-D-erythritol 2-phosphate + ADP + H(+)
- IspF, 2-C-methyl-D-erythritol 2,4-cyclodiphosphate synthase (COG0245; EC 4.6.1.12): PST_RS07940 (WP_011912729.1, 157 aa)
  4-CDP-2-C-methyl-D-erythritol 2-phosphate = 2-C-methyl-D-erythritol 2,4-cyclic diphosphate + CMP
- IspG, 4-hydroxy-3-methylbut-2-enyl diphosphate synthase IspG/GcpE (COG0821; EC 1.17.7.1;EC 1.17.7.3): PST_RS15200 (WP_013983641.1, 370 aa)
  (2E)-4-hydroxy-3-methylbut-2-enyl diphosphate + 2 oxidized [2Fe-2S]-[ferredoxin] + H2O = 2-C-methyl-D-erythritol 2,4-cyclic diphosphate + 2 reduced [2Fe-2S]-[ferredoxin] + H(+); (2E)-4-hydroxy-3-methylbut-2-enyl diphosphate + oxidized [flavodoxin] + H2O + 2 H(+) = 2-C-methyl-D-erythritol 2,4-cyclic diphosphate + reduced [flavodoxin]
- IspH, 4-Hydroxy-3-methylbut-2-enyl diphosphate reductase IspH (COG0761; EC 1.17.7.4): PST_RS04940 (WP_041755387.1, 314 aa)
  (1) isopentenyl diphosphate + 2 oxidized [2Fe-2S]-[ferredoxin] + H2O = (2E)-4-hydroxy-3-methylbut-2-enyl diphosphate + 2 reduced [2Fe-2S]-[ferredoxin] + 2 H(+). (2) dimethylallyl diphosphate + 2 oxidized [2Fe-2S]-[ferredoxin] + H2O = (2E)-4-hydroxy-3-methylbut-2-enyl diphosphate + 2 reduced [2Fe-2S]-[ferredoxin] + 2 H(+)
Not found in this genome: DAK1 (COG2376), GldA (COG0371), PksG (COG3425), HMG1 (COG1257), ERG12 (COG1577), ERG8 (COG3890), MVD1 (COG3407), Idi (COG1443)

Pathway or system: Isoprenoid biosynthesis.
